MapMan bin: RNA processing > pre-mRNA splicing > spliceosome-associated non-snRNP MOS4-associated complex (MAC) > core components
Species: Chenopodium quinoa
Database: MapMan bin assignment (PLAZA 5.0)
Identifier: 16.2.5.1
Parent bin: RNA processing > pre-mRNA splicing > spliceosome-associated non-snRNP MOS4-associated complex (MAC)
Child terms with annotated genes: RNA processing > pre-mRNA splicing > spliceosome-associated non-snRNP MOS4-associated complex (MAC) > core components > component MOS4 (3); RNA processing > pre-mRNA splicing > spliceosome-associated non-snRNP MOS4-associated complex (MAC) > core components > component CDC5/MAC1 (3); RNA processing > pre-mRNA splicing > spliceosome-associated non-snRNP MOS4-associated complex (MAC) > core components > component PRL1/MAC2 (2); RNA processing > pre-mRNA splicing > spliceosome-associated non-snRNP MOS4-associated complex (MAC) > core components > component MAC3 (2)

RNA processing > pre-mRNA splicing > spliceosome-associated non-snRNP MOS4-associated complex (MAC) > core components > component MOS4 (3):
- AUR62029953
- AUR62029954
- LOC110694284 (pre-mRNA-splicing factor SPF27 homolog)

RNA processing > pre-mRNA splicing > spliceosome-associated non-snRNP MOS4-associated complex (MAC) > core components > component CDC5/MAC1 (3):
LOC110736581 LOC110701253 LOC110725307

RNA processing > pre-mRNA splicing > spliceosome-associated non-snRNP MOS4-associated complex (MAC) > core components > component PRL1/MAC2 (2):
- LOC110697843 (protein pleiotropic regulatory locus 1-like)
- LOC110727834 (protein pleiotropic regulatory locus 1-like)

RNA processing > pre-mRNA splicing > spliceosome-associated non-snRNP MOS4-associated complex (MAC) > core components > component MAC3 (2):
- LOC110692886 (pre-mRNA-processing factor 19-like)
- AUR62016172
